Valine, leucine and isoleucine biosynthesis - Corynebacterium pelargi
KEGG pathway cpeg00290
Organism: Corynebacterium pelargi (Prokaryotes > Bacteria > Actinomycetota > Corynebacterium)
Projected from a reference pathway through KEGG orthologs, so not all of it need apply to this organism.
Class: Metabolism > Amino acid metabolism

[Valine/isoleucine biosynthesis, pyruvate => valine / 2-oxobutanoate => isoleucine (module M00019, complete in this genome)]
(1) Pyruvate => (S)-2-Acetolactate. (S)-2-Acetolactate + CO2 <=> 2 Pyruvate (R00226, EC 2.2.1.6). Catalysed by acetolactate synthase I/II/III large subunit: ilvB (CPELA_06355); acetolactate synthase I/III small subunit: ilvH (CPELA_06350).
(2) (S)-2-Acetolactate <=> 3-Hydroxy-3-methyl-2-oxobutanoic acid (R05071, EC 1.1.1.86). Catalysed by ketol-acid reductoisomerase: ilvC (CPELA_06345).
(3) 3-Hydroxy-3-methyl-2-oxobutanoic acid <=> (R)-2,3-Dihydroxy-3-methylbutanoate. (R)-2,3-Dihydroxy-3-methylbutanoate + NADP+ <=> 3-Hydroxy-3-methyl-2-oxobutanoic acid + NADPH + H+ (R04440, EC 1.1.1.86). Catalysed by ketol-acid reductoisomerase: ilvC.
Alternative to steps 2-3: (S)-2-Acetolactate => (R)-2,3-Dihydroxy-3-methylbutanoate. (R)-2,3-Dihydroxy-3-methylbutanoate + NADP+ <=> (S)-2-Acetolactate + NADPH + H+ (R04439, EC 1.1.1.86). Catalysed by ketol-acid reductoisomerase: ilvC.
(4) (R)-2,3-Dihydroxy-3-methylbutanoate => 3-Methyl-2-oxobutanoic acid. (R)-2,3-Dihydroxy-3-methylbutanoate <=> 3-Methyl-2-oxobutanoic acid + H2O (R04441, EC 4.2.1.9). Catalysed by dihydroxy-acid dehydratase: ilvD (CPELA_06370).
(5) 3-Methyl-2-oxobutanoic acid => L-Valine. L-Valine + 2-Oxoglutarate <=> 3-Methyl-2-oxobutanoic acid + L-Glutamate (R01214, EC 2.6.1.42). Catalysed by branched-chain amino acid aminotransferase: ilvE (CPELA_03605).
(6) New starting compound: 2-Oxobutanoate => (S)-2-Aceto-2-hydroxybutanoate. Pyruvate + 2-Oxobutanoate <=> (S)-2-Aceto-2-hydroxybutanoate + CO2 (R08648, EC 2.2.1.6). Catalysed by acetolactate synthase I/II/III large subunit: ilvB; acetolactate synthase I/III small subunit: ilvH.
(7) (S)-2-Aceto-2-hydroxybutanoate <=> (R)-3-Hydroxy-3-methyl-2-oxopentanoate (R05069, EC 1.1.1.86). Catalysed by ketol-acid reductoisomerase: ilvC.
(8) (R)-3-Hydroxy-3-methyl-2-oxopentanoate <=> (R)-2,3-Dihydroxy-3-methylpentanoate. (R)-2,3-Dihydroxy-3-methylpentanoate + NADP+ <=> (R)-3-Hydroxy-3-methyl-2-oxopentanoate + NADPH + H+ (R05068, EC 1.1.1.86). Catalysed by ketol-acid reductoisomerase: ilvC.
(9) (R)-2,3-Dihydroxy-3-methylpentanoate => (S)-3-Methyl-2-oxopentanoic acid. (R)-2,3-Dihydroxy-3-methylpentanoate <=> (S)-3-Methyl-2-oxopentanoic acid + H2O (R05070, EC 4.2.1.9). Catalysed by dihydroxy-acid dehydratase: ilvD.
(10) (S)-3-Methyl-2-oxopentanoic acid => L-Isoleucine. L-Isoleucine + 2-Oxoglutarate <=> (S)-3-Methyl-2-oxopentanoic acid + L-Glutamate (R02199, EC 2.6.1.42). Catalysed by branched-chain amino acid aminotransferase: ilvE.

[Leucine biosynthesis, 2-oxoisovalerate => 2-oxoisocaproate (module M00432, complete in this genome)]
(1) 3-Methyl-2-oxobutanoic acid + Acetyl-CoA => alpha-Isopropylmalate. alpha-Isopropylmalate + CoA <=> Acetyl-CoA + 3-Methyl-2-oxobutanoic acid + H2O (R01213, EC 2.3.3.13). Catalysed by 2-isopropylmalate synthase: leuA (CPELA_10420).
(2) alpha-Isopropylmalate <=> (2R,3S)-3-Isopropylmalate. alpha-Isopropylmalate <=> 2-Isopropylmaleate + H2O (R03968, EC 4.2.1.33). Catalysed by 3-isopropylmalate/(R)-2-methylmalate dehydratase large subunit: leuC (CPELA_06250); 3-isopropylmalate/(R)-2-methylmalate dehydratase small subunit: leuD (CPELA_06245). Then: (2R,3S)-3-Isopropylmalate <=> 2-Isopropylmaleate + H2O (R04001, EC 4.2.1.33). Catalysed by 3-isopropylmalate/(R)-2-methylmalate dehydratase large subunit: leuC; 3-isopropylmalate/(R)-2-methylmalate dehydratase small subunit: leuD.
(3) (2R,3S)-3-Isopropylmalate => 4-Methyl-2-oxopentanoate. (2R,3S)-3-Isopropylmalate + NAD+ <=> (2S)-2-Isopropyl-3-oxosuccinate + NADH + H+ (R04426, EC 1.1.1.85). Catalysed by 3-isopropylmalate dehydrogenase: leuB (CPELA_06310). Then: 4-Methyl-2-oxopentanoate + CO2 <=> (2S)-2-Isopropyl-3-oxosuccinate (R01652). Non-enzymatic.

[Isoleucine biosynthesis, pyruvate => 2-oxobutanoate (module M00535, partly present)]
(1) Pyruvate => (R)-2-Methylmalate. Reaction R07399. No gene is listed for this step.
(2) (R)-2-Methylmalate => 2-Methylmaleate. (R)-2-Methylmalate <=> 2-Methylmaleate + H2O (R03896, EC 4.2.1.35). Catalysed by 3-isopropylmalate/(R)-2-methylmalate dehydratase large subunit: leuC; 3-isopropylmalate/(R)-2-methylmalate dehydratase small subunit: leuD.
(3) 2-Methylmaleate => D-erythro-3-Methylmalate. 2-Methylmaleate + H2O <=> D-erythro-3-Methylmalate (R03898, EC 4.2.1.35). Catalysed by 3-isopropylmalate/(R)-2-methylmalate dehydratase large subunit: leuC; 3-isopropylmalate/(R)-2-methylmalate dehydratase small subunit: leuD.
(4) D-erythro-3-Methylmalate => 2-Oxobutanoate. 2-Oxobutanoate + CO2 + NADH + H+ <=> D-erythro-3-Methylmalate + NAD+ (R00994, EC 1.1.1.85). Catalysed by 3-isopropylmalate dehydrogenase: leuB.

[Further reactions]
L-Threonine => 2-Oxobutanoate. L-Threonine <=> 2-Oxobutanoate + Ammonia (R00996, EC 4.3.1.19). Catalysed by threonine dehydratase: ilvA (CPELA_03900).
3-Methyl-2-oxobutanoic acid <=> L-Valine. L-Valine + Pyruvate <=> 3-Methyl-2-oxobutanoic acid + L-Alanine (R01215, EC 2.6.1.66). Catalysed by alanine-synthesizing transaminase: alaA (CPELA_01170).
L-Leucine <=> 4-Methyl-2-oxopentanoate. L-Leucine + 2-Oxoglutarate <=> 4-Methyl-2-oxopentanoate + L-Glutamate (R01090, EC 2.6.1.42). Catalysed by branched-chain amino acid aminotransferase: ilvE.

[Compounds on the reference map, across all species]
Pyruvate; Acetyl-CoA; 2-Oxobutanoate; L-Leucine; 3-Methyl-2-oxobutanoic acid; L-Valine; L-Threonine; 4-Methyl-2-oxopentanoate; L-Isoleucine; (S)-3-Methyl-2-oxopentanoic acid; 2-Methylmaleate; alpha-Isopropylmalate; (R)-2-Methylmalate; 2-Isopropylmaleate; 3-Hydroxy-3-methyl-2-oxobutanoic acid; (2S)-2-Isopropyl-3-oxosuccinate; (R)-2,3-Dihydroxy-3-methylbutanoate; (2R,3S)-3-Isopropylmalate; (S)-2-Aceto-2-hydroxybutanoate; (R)-2,3-Dihydroxy-3-methylpentanoate; (S)-2-Acetolactate; D-erythro-3-Methylmalate; (R)-3-Hydroxy-3-methyl-2-oxopentanoate

[Modules complete in this genome]
Valine/isoleucine biosynthesis, pyruvate => valine / 2-oxobutanoate => isoleucine (M00019)
Isoleucine biosynthesis, threonine => 2-oxobutanoate => isoleucine (M00570)
Leucine biosynthesis, 2-oxoisovalerate => 2-oxoisocaproate (M00432)

[Related pathways]
Glycine, serine and threonine metabolism; Valine, leucine and isoleucine degradation; Pyruvate metabolism
